# Protein homeostasis > ubiquitin-proteasome system > 26S proteasome > 19S regulatory particle

Organism: Chlamydomonas reinhardtii
Source: MapMan bin assignment (PLAZA 5.0)

Protein homeostasis > ubiquitin-proteasome system > 26S proteasome > 19S regulatory particle > ATPase components (6):
- CHLRE_04g216600v5 (uncharacterized protein)
- CHLRE_07g329700v5 (uncharacterized protein)
- CHLRE_09g402450v5 (uncharacterized protein)
- CHLRE_10g439150v5 (uncharacterized protein)
- CHLRE_14g625400v5 (uncharacterized protein)
- CHLRE_17g710150v5 (uncharacterized protein)

Protein homeostasis > ubiquitin-proteasome system > 26S proteasome > 19S regulatory particle > non-ATPase components (12):
CHLRE_11g469450v5, CHLRE_16g663500v5, CHLRE_17g734516v5, CHLRE_13g581450v5, CHLRE_02g097650v5, CHLRE_06g278256v5, CHLRE_16g676197v5, CHLRE_17g708300v5, CHLRE_06g275650v5, CHLRE_17g727950v5, CHLRE_14g632775v5, CHLRE_01g011500v5

Identifier: 19.2.5.2
Parent bin: Protein homeostasis > ubiquitin-proteasome system > 26S proteasome
Child terms with annotated genes: Protein homeostasis > ubiquitin-proteasome system > 26S proteasome > 19S regulatory particle > ATPase components (6); Protein homeostasis > ubiquitin-proteasome system > 26S proteasome > 19S regulatory particle > non-ATPase components (12)
